# Kaposi sarcoma-associated herpesvirus infection - Balaenoptera acutorostrata scammoni (minke whale)
KEGG pathway bacu05167
Organism: Balaenoptera acutorostrata scammoni (minke whale) (Eukaryotes > Animals > Mammals > Artiodactyla)
The steps and any description are KEGG's general ones. This genome's genes are matched to them by orthology.
Class: Human Diseases > Infectious disease: viral

Interactions and regulation (reference wiring, genes placed by orthology):
- TLR3 activates TICAM1.
- TICAM1 activates TRAF3.
- TRAF3 activates the complex of TBK1 + IKBKE.
- The complex of TBK1 + IKBKE activates IRF7 and IRF3 by phosphorylation.
- IRF7 indirectly activates IRF7 and the complex of IRF7 + IRF3.
- IRF7 induces expression of IFNA7 group (IFNA7, LOC103007162, LOC103008826, LOC103010469, LOC103010766, LOC130708420, LOC130708421, LOC130708422, LOC130708423).
- The complex of IRF7 + IRF3 activates EP300/CREBBP.
- EP300/CREBBP induces expression of IFNB1.
- IRF3 indirectly activates IRF3.
- IRF3 activates EP300/CREBBP.
- IFNB1 group (IFNB1, IFNA7, LOC103007162, LOC103008826, LOC103010469, LOC103010766, LOC130708420, LOC130708421, LOC130708422, LOC130708423) activates IFNAR1/IFNAR2.
- IFNAR1/IFNAR2 activates JAK1 and TYK2.
- JAK1 activates the complex of STAT2 + STAT1.
- The complex of STAT2 + STAT1 binds IRF9.
- IRF9 induces expression of IRF7 and EIF2AK2.
- TYK2 activates the complex of STAT2 + STAT1.
- FAS activates FADD.
- FADD activates CASP8.
- CASP8 activates BID.
- BID activates BAX and BAK1.
- BAK1 indirectly activates 102999215 [CYC] group (102999215 [CYC], 103003361 [CYC], 103004375 [CYC], 103017780 [CYC]).
- 102999215 [CYC] group indirectly activates BAX.
- 102999215 [CYC] group activates CASP9.
- CASP9 activates CASP3/LOC102999375.
- MAPK13 group (MAPK13, MAPK14, MAPK11, MAPK12, 102999798 [P38]) binds MAP2K6 and MAPKAPK2.
- MAPKAPK2 inhibits ZFP36 by phosphorylation.
- ZFP36 indirectly activates IL6 and CSF2.
- MAP2K6 binds MAPKAPK2.
- MAPK13 group activates MAPKAPK2 by phosphorylation.
- TNFRSF1A activates TRADD.
- TRADD activates TRAF2.
- TRAF2 activates CHUK/IKBKB/IKBKG.
- CHUK/IKBKB/IKBKG phosphorylates NFKBIA.
- NFKB1/RELA dissociates from NFKBIA.
- The complex of ATG14 + PIK3C3 + BECN1/BECN2/103012872 [BECN] activates MAP1LC3B/MAP1LC3A/MAP1LC3C.
- ATG3 activates MAP1LC3B/MAP1LC3A/MAP1LC3C.
- TP53 induces expression of CDKN1A.
- CDKN1A inhibits CDK4/CDK6/103010593 [CDK4].
- CDK4/CDK6/103010593 [CDK4] phosphorylates RB1.
- RB1 dissociates from E2F1/E2F2/E2F3.
- GNB1 group (GNB1, GNB2, GNB3, GNB4, GNB5, GNG2, GNG4, GNG5, GNG7, GNG8, GNG11, GNG12, GNG13, GNGT1, LOC103000822, LOC114237263, LOC114238276) activates PIK3CG/PIK3R5/PIK3R6 and HRAS/KRAS/NRAS.
- HRAS/KRAS/NRAS activates RAF1.
- RAF1 activates MAP2K1/MAP2K2 by phosphorylation.
- MAP2K1/MAP2K2 activates MAPK1/MAPK3 by phosphorylation.
- MAPK1/MAPK3 activates HIF1A and FOS/JUN/103014668 [JUN] by phosphorylation.
- HIF1A induces expression of VEGFA, 103005635 [CXCL1_2_3]/103005920 [CXCL1_2_3]/103006206 [CXCL1_2_3] and FGF2.
- FOS/JUN/103014668 [JUN] induces expression of PDGFB, VEGFA, ANGPT2, 103005635 [CXCL1_2_3]/103005920 [CXCL1_2_3]/103006206 [CXCL1_2_3] and FGF2.
- PIK3CG/PIK3R5/PIK3R6 indirectly activates PREX1.
- PREX1 activates RAC1.
- RAC1 indirectly activates MAPK8/MAPK9/MAPK10.
- MAPK8/MAPK9/MAPK10 activates NFKB1/RELA.
- NFKB1/RELA induces expression of IL6, CXCL8, 103005635 [CXCL1_2_3]/103005920 [CXCL1_2_3]/103006206 [CXCL1_2_3] and FGF2.
- SYK activates HRAS/KRAS/NRAS, PIK3CA group (PIK3CA, PIK3CB, PIK3CD, PIK3R1, PIK3R3, PIK3R2) and PLCG2.
- PIK3CA group activates Phosphatidylinositol-3,4,5-trisphosphate.
- Phosphatidylinositol-3,4,5-trisphosphate activates AKT3/AKT2/AKT1.
- AKT3/AKT2/AKT1 indirectly activates MTOR.
- AKT3/AKT2/AKT1 activates CHUK/IKBKB/IKBKG by phosphorylation.
- NFKBIA dissociates from NFKB1/RELA.
- PLCG2 activates D-myo-Inositol 1,4,5-trisphosphate and Diacylglycerol.
- D-myo-Inositol 1,4,5-trisphosphate activates ITPR1/ITPR2/ITPR3.
- ITPR1/ITPR2/ITPR3 activates Calcium cation.
- Calcium cation activates CALML4 group (CALML4, CALM2, CALM1, CALM3).
- CALML4 group binds PPP3CA group (PPP3CA, PPP3CC, PPP3CB, PPP3R2, PPP3R1).
- PPP3CA group activates NFATC1 group (NFATC1, NFATC2, NFATC3, NFATC4) by dephosphorylation.
- NFATC1 group induces expression of RCAN1, 103005635 [CXCL1_2_3]/103005920 [CXCL1_2_3]/103006206 [CXCL1_2_3] and FGF2.
- PLCG1 activates D-myo-Inositol 1,4,5-trisphosphate and Diacylglycerol.
- MAP2K4/MAP2K7 activates MAPK8/MAPK9/MAPK10.
- MAPK8/MAPK9/MAPK10 activates FOS/JUN/103014668 [JUN] by phosphorylation.
- IL6ST activates JAK2.
- JAK2 activates STAT3.
- GSK3B inhibits CTNNB1 by phosphorylation.
- CTNNB1 activates TCF7 group (TCF7, TCF7L1, TCF7L2, LEF1).
- TCF7 group induces expression of JUN/103014668 [JUN], CREB1, CCND1 and MYC.

Genes:
- PIK3C3 (103003736): phosphatidylinositol 3-kinase, catalytic subunit type 3 [K00914; EC 2.7.1.137]
- PIK3CA (103012691): phosphatidylinositol-4,5-bisphosphate 3-kinase catalytic subunit alpha [K00922; EC 2.7.1.153]
- PIK3CB (103012931): phosphatidylinositol-4,5-bisphosphate 3-kinase catalytic subunit beta [K00922; EC 2.7.1.153]
- PIK3CD (103014043): phosphatidylinositol-4,5-bisphosphate 3-kinase catalytic subunit delta [K00922; EC 2.7.1.153]
- PLCG1 (103016663): phospholipase C gamma 1 [K01116; EC 3.1.4.11]
- CDK4 (103000540): cyclin dependent kinase 4 [K02089; EC 2.7.11.22]
- 103010593: cyclin-dependent kinase 4-like [K02089; EC 2.7.11.22]
- CDK6 (103011327): cyclin dependent kinase 6 [K02091; EC 2.7.11.22]
- CTNNB1 (103019097): catenin beta 1 [K02105]
- BAX (103019528): BCL2 associated X, apoptosis regulator [K02159]
- CALML4 (102997439): calmodulin like 4 [K02183]
- CALM2 (103000595): calmodulin 2 [K02183]
- CALM1 (103001836): calmodulin 1 [K02183]
- CALM3 (103021089): calmodulin 3 [K02183]
- LOC102999375 (102999375): caspase 3 [K02187; EC 3.4.22.56]
- CASP3 (103019939): caspase 3 [K02187; EC 3.4.22.56]
- FADD (103014148): Fas associated via death domain [K02373]
- NFKB1 (102999230): nuclear factor kappa B subunit 1 [K02580]
- TCF7 (103018264): transcription factor 7 (T-cell specific, HMG-box) [K02620]
- PIK3R1 (103007464): phosphoinositide-3-kinase regulatory subunit 1 [K02649]
- PIK3R3 (103008077): phosphoinositide-3-kinase regulatory subunit 3 [K02649]
- PIK3R2 (103009307): phosphoinositide-3-kinase regulatory subunit 2 [K02649]
- HRAS (103006545): HRas proto-oncogene, GTPase [K02833]
- UBA52 (103005244): ubiquitin A-52 residue ribosomal protein fusion product 1 [K02927]
- 103008047: ubiquitin-40S ribosomal protein S27a-like [K02977]
- 103008362: ubiquitin-40S ribosomal protein S27a-like [K02977]
- 103009250: ubiquitin-40S ribosomal protein S27a-like [K02977]
- RPS27A (103010032): ribosomal protein S27a [K02977]
- GSK3B (102998893): glycogen synthase kinase 3 beta [K03083; EC 2.7.11.26]
- TNFRSF1A (103016474): TNF receptor superfamily member 1A [K03158]
- TRADD (102999164): TNFRSF1A associated via death domain [K03171]
- TRAF2 (103013880): TNF receptor associated factor 2 [K03173; EC 2.3.2.27]
- TRAF3 (102997874): TNF receptor associated factor 3 [K03174]
- C3 (103011779): complement C3 [K03990]
- CCR1 (103004076): C-C motif chemokine receptor 1 [K04176]
- CCR3 (103003637): C-C motif chemokine receptor 3 [K04178]
- CCR4 (103016565): C-C motif chemokine receptor 4 [K04179]
- CCR5 (103002871): C-C motif chemokine receptor 5 [K04180]
- CCR8 (103004648): C-C motif chemokine receptor 8 [K04183]
- GNG12 (114236417): guanine nucleotide-binding protein G(I)/G(S)/G(O) subunit gamma-12 [K04347]
- PPP3CA (102997475): protein phosphatase 3 catalytic subunit alpha [K04348; EC 3.1.3.16]
- PPP3CC (103008480): protein phosphatase 3 catalytic subunit gamma [K04348; EC 3.1.3.16]
- PPP3CB (103009446): protein phosphatase 3 catalytic subunit beta [K04348; EC 3.1.3.16]
- RAF1 (103014337): Raf-1 proto-oncogene, serine/threonine kinase [K04366; EC 2.7.11.1]
- MAP2K1 (103017381): mitogen-activated protein kinase kinase 1 [K04368; EC 2.7.12.2]
- MAP2K2 (103018627): mitogen-activated protein kinase kinase 2 [K04369; EC 2.7.12.2]
- MAPK1 (102999619): mitogen-activated protein kinase 1 [K04371; EC 2.7.11.24]
- MAPK3 (103002590): mitogen-activated protein kinase 3 [K04371; EC 2.7.11.24]
- MYC (103016933): v-myc avian myelocytomatosis viral oncogene homolog [K04377]
- FOS (102997242): Fos proto-oncogene, AP-1 transcription factor subunit [K04379]
- FAS (103020508): Fas cell surface death receptor [K04390]
- RAC1 (103007995): ras-related C3 botulinum toxin substrate 1 (rho family, small GTP binding protein Rac1) [K04392]
- CASP8 (103004642): caspase 8 [K04398; EC 3.4.22.61]
- CASP9 (103010071): caspase 9 [K04399; EC 3.4.22.62]
- MAP2K4 (103012105): mitogen-activated protein kinase kinase 4 [K04430; EC 2.7.12.2]
- MAP2K7 (103011683): mitogen-activated protein kinase kinase 7 [K04431; EC 2.7.12.2]
- MAP2K6 (103012537): mitogen-activated protein kinase kinase 6 [K04433; EC 2.7.12.2]
- MAPK8 (102997603): mitogen-activated protein kinase 8 [K04440; EC 2.7.11.24]
- MAPK9 (103007019): mitogen-activated protein kinase 9 [K04440; EC 2.7.11.24]
- MAPK10 (103008728): mitogen-activated protein kinase 10 [K04440; EC 2.7.11.24]
- 102999798: mitogen-activated protein kinase 12-like [K04441; EC 2.7.11.24]
- MAPK13 (103002378): mitogen-activated protein kinase 13 [K04441; EC 2.7.11.24]
- MAPK14 (103008537): mitogen-activated protein kinase 14 [K04441; EC 2.7.11.24]
- MAPK11 (103009561): p38 MAP kinase [K04441; EC 2.7.11.24]
- MAPK12 (103009947): mitogen-activated protein kinase 12 [K04441; EC 2.7.11.24]
- MAPKAPK2 (102999332): mitogen-activated protein kinase-activated protein kinase 2 [K04443; EC 2.7.11.1]
- NFATC1 (102999338): nuclear factor of activated T-cells 1 [K04446]
- JAK2 (103016904): Janus kinase 2 [K04447; EC 2.7.10.2]
- JUN (103001311): transcription factor AP-1-like [K04448]
- 103014668: transcription factor AP-1-like [K04448]
- TP53 (103003426): tumor protein p53 [K04451]
- AKT3 (103002026): AKT serine/threonine kinase 3 [K04456; EC 2.7.11.1]
- AKT2 (103004139): AKT serine/threonine kinase 2 [K04456; EC 2.7.11.1]
- AKT1 (103013147): AKT serine/threonine kinase 1 [K04456; EC 2.7.11.1]
- CHUK (103015414): conserved helix-loop-helix ubiquitous kinase [K04467; EC 2.7.11.10]
- TCF7L1 (103010166): transcription factor 7 like 1 [K04490]
- TCF7L2 (103010923): transcription factor 7 like 2 [K04491]
- LEF1 (103020844): lymphoid enhancer binding factor 1 [K04492]
- EP300 (103000044): E1A binding protein p300 [K04498; EC 2.3.1.48]
- CREBBP (103016523): CREB binding protein [K04498; EC 2.3.1.48]
- CCND1 (103013404): cyclin D1 [K04503]
- GNB1 (103006513): G protein subunit beta 1 [K04536]
- GNB2 (103000308): G protein subunit beta 2 [K04537]
- GNB4 (103001811): G protein subunit beta 4 [K04538]
- GNB5 (103000160): G protein subunit beta 5 [K04539]
- GNG4 (103019275): G protein subunit gamma 4 [K04541]
- LOC103000822 (103000822): guanine nucleotide-binding protein G(I)/G(S)/G(O) subunit gamma-5 [K04542]
- GNG5 (103010553): guanine nucleotide-binding protein G(I)/G(S)/G(O) subunit gamma-5 [K04542]
- LOC114237263 (114237263): guanine nucleotide-binding protein G(I)/G(S)/G(O) subunit gamma-5 [K04542]
- LOC114238276 (114238276): guanine nucleotide-binding protein G(I)/G(S)/G(O) subunit gamma-5 [K04542]
- GNG7 (103017244): G protein subunit gamma 7 [K04543]
- GNG8 (102997635): G protein subunit gamma 8 [K04544]
- GNG11 (103007358): G protein subunit gamma 11 [K04546]
- GNG13 (103016707): G protein subunit gamma 13 [K04547]
- GNGT1 (103007657): G protein subunit gamma transducin 1 [K04548]
- STAT3 (102997405): signal transducer and activator of transcription 3-like [K04692]
- STAT3 (103008157): signal transducer and activator of transcription 3 (acute-phase response factor) [K04692]
- IRF9 (102998616): interferon regulatory factor 9 [K04693]
- BID (103013636): BH3 interacting domain death agonist [K04726]
- NFKBIA (103002206): NFKB inhibitor alpha [K04734]
- RELA (103019614): RELA proto-oncogene, NF-kB subunit [K04735]
- ITPR1 (103010644): inositol 1,4,5-trisphosphate receptor type 1 [K04958]
- ITPR2 (103018280): inositol 1,4,5-trisphosphate receptor type 2 [K04959]
- ITPR3 (102999302): inositol 1,4,5-trisphosphate receptor type 3 [K04960]
- IL6ST (103000073): interleukin 6 signal transducer [K05060]
- IFNAR1 (102998082): interferon alpha and beta receptor subunit 1 [K05130]
- IFNAR2 (103020704): interferon alpha and beta receptor subunit 2 [K05131]
- IFNGR1 (103000886): interferon gamma receptor 1 [K05132]
- TLR3 (102998771): toll like receptor 3 [K05401]
- IL6 (103008558): interleukin 6 [K05405]
- TBK1 (103013353): TANK binding kinase 1 [K05410; EC 2.7.11.10]
- IRF3 (103004904): interferon regulatory factor 3 [K05411]
- CD86 (102998972): CD86 molecule [K05413]
- LOC103007162 (103007162): interferon alpha [K05414]
- LOC103008826 (103008826): interferon alpha [K05414]
- IFNA7 (103009695): interferon alpha 7 [K05414]
- LOC103010469 (103010469): interferon alpha [K05414]
- LOC103010766 (103010766): interferon alpha [K05414]
- LOC130708420 (130708420): interferon alpha [K05414]
- LOC130708421 (130708421): interferon alpha [K05414]
- LOC130708422 (130708422): interferon alpha [K05414]
- LOC130708423 (130708423): interferon alpha [K05414]
- IFNB1 (103011926): interferon beta [K05415]
- CSF2 (103005117): colony stimulating factor 2 [K05427]
- VEGFA (103008131): vascular endothelial growth factor A [K05448]
- ANGPT2 (103002510): angiopoietin 2 [K05466]
- 103005635: growth-regulated protein homolog alpha-like [K05505]
- 103005920: growth-regulated protein homolog alpha-like [K05505]
- 103006206: growth-regulated protein homolog alpha-like [K05505]
- SRC (103001801): SRC proto-oncogene, non-receptor tyrosine kinase [K05704; EC 2.7.10.2]
- TICAM1 (103012352): toll like receptor adaptor molecule 1 [K05842]
- LYN (103001606): LYN proto-oncogene, Src family tyrosine kinase [K05854; EC 2.7.10.2]
- SYK (103013608): spleen associated tyrosine kinase [K05855; EC 2.7.10.2]
- PLCG2 (103014764): phospholipase C gamma 2 [K05859; EC 3.1.4.11]
- CREB1 (103017577): cAMP responsive element binding protein 1 [K05870]
- PPP3R2 (103009602): protein phosphatase 3 regulatory subunit B, beta [K06268]
- PPP3R1 (114238791): serine/threonine-protein phosphatase 2B regulatory subunit [K06268]
- ICAM1 (103020269): intercellular adhesion molecule 1 [K06490]
- RB1 (103013752): RB transcriptional corepressor 1 [K06618]
- E2F3 (103007760): E2F transcription factor 3 [K06620]
- CDKN1A (103005082): cyclin dependent kinase inhibitor 1A [K06625]
- 103007740: BOLA class I histocompatibility antigen, alpha chain BL3-7-like [K06751]
- 103008230: BOLA class I histocompatibility antigen, alpha chain BL3-7-like [K06751]
- MTOR (103004460): mechanistic target of rapamycin [K07203; EC 2.7.11.1]
- IKBKB (103015119): inhibitor of nuclear factor kappa B kinase subunit beta [K07209; EC 2.7.11.10]
- IKBKG (103017855): NF-kappa-B essential modulator-like [K07210]
- IKBKE (103013616): inhibitor of nuclear factor kappa B kinase subunit epsilon [K07211; EC 2.7.11.10]
- GNB3 (103008105): G protein subunit beta 3 [K07825]
- GNG2 (103004854): G protein subunit gamma 2 [K07826]
- KRAS (103015457): KRAS proto-oncogene, GTPase [K07827]
- NRAS (103004931): neuroblastoma RAS viral oncogene homolog [K07828]
- MICB (103005235): MHC class I-related protein [K07985]
- HIF1A (103008124): hypoxia inducible factor 1 alpha subunit [K08268]
- BECN1 (102999262): beclin-1-like [K08334]
- 103012872: beclin-1-like [K08334]
- BECN2 (103019765): beclin-2-like [K08334]
- ATG3 (103015585): autophagy related 3 [K08343]
- 102999215: cytochrome c-like [K08738]
- 103003361: cytochrome c-like [K08738]
- 103004375: cytochrome c-like [K08738]
- 103017780: cytochrome c 2-like [K08738]
- UBB (102998412): ubiquitin B [K08770]
- UBC (103003816): ubiquitin C [K08770]
- HCK (103015546): HCK proto-oncogene, Src family tyrosine kinase [K08893; EC 2.7.10.2]
- E2F2 (103017714): E2F transcription factor 2 [K09389]
- IRF7 (102999216): interferon regulatory factor 7 [K09447]
- CXCL8 (103006782): C-X-C motif chemokine ligand 8 [K10030]
- CLEC2B (103013338): C-type lectin domain family 2 member B [K10071]
- MAP1LC3B (103000704): microtubule associated protein 1 light chain 3 beta [K10435]
- MAP1LC3A (103015267): microtubule associated protein 1 light chain 3 alpha [K10435]
- MAP1LC3C (103019498): microtubule-associated proteins 1A/1B light chain 3C-like [K10435]
- JAK1 (103004050): Janus kinase 1 [K11217; EC 2.7.10.2]
- TYK2 (103004267): tyrosine kinase 2 [K11219; EC 2.7.10.2]
- STAT1 (103013781): signal transducer and activator of transcription 1-like [K11220]
- STAT2 (103000458): signal transducer and activator of transcription 2 [K11221]
- PTGS2 (102999195): prostaglandin-endoperoxide synthase 2 [K11987; EC 1.14.99.1]
- PREX1 (103007192): phosphatidylinositol-3,4,5-trisphosphate dependent Rac exchange factor 1 [K12365]
- BAK1 (102999845): putative Bcl-2 homologous antagonist/killer 2-like [K14021]
- ZFP36 (103009903): ZFP36 ring finger protein [K15308]
- EIF2AK2 (103006520): eukaryotic translation initiation factor 2 alpha kinase 2 [K16195; EC 2.7.11.1]
- NFATC2 (103017564): nuclear factor of activated T-cells 2 [K17332]
- NFATC3 (103017260): nuclear factor of activated T-cells 3 [K17333]
- NFATC4 (103006784): nuclear factor of activated T-cells 4 [K17334]
- PDGFB (103014878): platelet derived growth factor subunit B [K17386]
- E2F1 (103015828): E2F transcription factor 1 [K17454]
- ATG14 (103015639): autophagy related 14 [K17889]
- RCAN1 (103004990): regulator of calcineurin 1 [K17901]
- FGF2 (103015722): fibroblast growth factor 2 [K18497]
- PIK3CG (103004888): phosphatidylinositol-4,5-bisphosphate 3-kinase catalytic subunit gamma [K21289; EC 2.7.1.153]
- PIK3R5 (103014949): phosphoinositide-3-kinase regulatory subunit 5 [K21290]
- PIK3R6 (103015229): phosphoinositide-3-kinase regulatory subunit 6 [K21290]
- CD200R1 (103015030): cell surface glycoprotein CD200 receptor [K21668]
